IMP biosynthesis via de novo pathway in Corynebacterium variabile

Class: Purine metabolism. Proteins placed by automatic annotation (unreviewed entries).

Sub-pathway: IMP from 5-formamido-1-(5-phospho-D-ribosyl)imidazole-4-carboxamide
Step 1 of 1: IMP cyclohydrolase (EC 3.5.4.10); phosphoribosylaminoimidazolecarboxamide formyltransferase (EC 2.1.2.3). Genes: purH (CVAR292_00002, A0A0X2NIV9)
  IMP + H2O = 5-formamido-1-(5-phospho-D-ribosyl)imidazole-4-carboxamide [RHEA:18445]
  (6R)-10-formyltetrahydrofolate + 5-amino-1-(5-phospho-beta-D-ribosyl)imidazole-4-carboxamide = 5-formamido-1-(5-phospho-D-ribosyl)imidazole-4-carboxamide + (6S)-5,6,7,8-tetrahydrofolate [RHEA:22192]

Sub-pathway: N(1)-(5-phospho-D-ribosyl)glycinamide from 5-phospho-alpha-D-ribose 1-diphosphate
Step 1 of 2: amidophosphoribosyltransferase (EC 2.4.2.14). Genes: purF (CVAR292_00228, A0A0X8XUM7)
  5-phospho-beta-D-ribosylamine + L-glutamate + diphosphate = 5-phospho-alpha-D-ribose 1-diphosphate + L-glutamine + H2O [RHEA:14905]
Step 2 of 2: phosphoribosylamine--glycine ligase (EC 6.3.4.13). Genes: purD (CVAR292_02417, A0A0X2NNK8)
  5-phospho-beta-D-ribosylamine + glycine + ATP = N(1)-(5-phospho-beta-D-ribosyl)glycinamide + ADP + phosphate + H(+) [RHEA:17453]

Sub-pathway: N(2)-formyl-N(1)-(5-phospho-D-ribosyl)glycinamide from N(1)-(5-phospho-D-ribosyl)glycinamide (10-formyl THF route)
Step 1 of 1: phosphoribosylglycinamide formyltransferase 1 (EC 2.1.2.2). Genes: purN (CVAR292_00003, A0A0X2NIW3)
  N(1)-(5-phospho-beta-D-ribosyl)glycinamide + (6R)-10-formyltetrahydrofolate = N(2)-formyl-N(1)-(5-phospho-beta-D-ribosyl)glycinamide + (6S)-5,6,7,8-tetrahydrofolate + H(+) [RHEA:15053]

Sub-pathway: N(2)-formyl-N(1)-(5-phospho-D-ribosyl)glycinamide from N(1)-(5-phospho-D-ribosyl)glycinamide (formate route)
Step 1 of 1: phosphoribosylglycinamide formyltransferase 2 (EC 6.3.1.21). Genes: purT (CVAR292_02130, A0A0X2NMR6)
  N(1)-(5-phospho-beta-D-ribosyl)glycinamide + formate + ATP = N(2)-formyl-N(1)-(5-phospho-beta-D-ribosyl)glycinamide + ADP + phosphate + H(+) [RHEA:24829]

Sub-pathway: 5-amino-1-(5-phospho-D-ribosyl)imidazole from N(2)-formyl-N(1)-(5-phospho-D-ribosyl)glycinamide
Step 1 of 2: phosphoribosylformylglycinamidine synthase (EC 6.3.5.3). Genes: purS (CVAR292_02440, A0A0X2NNK2), purL (CVAR292_02442, A0A0X2NQD9)
  N(2)-formyl-N(1)-(5-phospho-beta-D-ribosyl)glycinamide + L-glutamine + ATP + H2O = 2-formamido-N(1)-(5-O-phospho-beta-D-ribosyl)acetamidine + L-glutamate + ADP + phosphate + H(+) [RHEA:17129]
Step 1 of 2: phosphoribosylformylglycinamidine synthase (EC 6.3.5.3); glutaminase (EC 3.5.1.2). Genes: purQ (CVAR292_02441, A0A0X2NQL3)
  N(2)-formyl-N(1)-(5-phospho-beta-D-ribosyl)glycinamide + L-glutamine + ATP + H2O = 2-formamido-N(1)-(5-O-phospho-beta-D-ribosyl)acetamidine + L-glutamate + ADP + phosphate + H(+) [RHEA:17129]
  L-glutamine + H2O = L-glutamate + NH4(+) [RHEA:15889]
Step 2 of 2: phosphoribosylformylglycinamidine cyclo-ligase (EC 6.3.3.1). Genes: purM (CVAR292_02447, A0A0X2NNN6)
  2-formamido-N(1)-(5-O-phospho-beta-D-ribosyl)acetamidine + ATP = 5-amino-1-(5-phospho-beta-D-ribosyl)imidazole + ADP + phosphate + H(+) [RHEA:23032]

Sub-pathway: 5-amino-1-(5-phospho-D-ribosyl)imidazole-4-carboxylate from 5-amino-1-(5-phospho-D-ribosyl)imidazole (N5-CAIR route)
Step 1 of 2: 5-(carboxyamino)imidazole ribonucleotide synthase (EC 6.3.4.18). Genes: purK (CVAR292_00096, A0A120N4R7)
  5-amino-1-(5-phospho-beta-D-ribosyl)imidazole + hydrogencarbonate + ATP = 5-carboxyamino-1-(5-phospho-D-ribosyl)imidazole + ADP + phosphate + 2 H(+) [RHEA:19317]
Step 2 of 2: 5-(carboxyamino)imidazole ribonucleotide mutase (EC 5.4.99.18). Genes: purE (CVAR292_00095, A0A0X2NJ43)
  5-carboxyamino-1-(5-phospho-D-ribosyl)imidazole + H(+) = 5-amino-1-(5-phospho-D-ribosyl)imidazole-4-carboxylate [RHEA:13193]

Sub-pathway: 5-amino-1-(5-phospho-D-ribosyl)imidazole-4-carboxamide from 5-amino-1-(5-phospho-D-ribosyl)imidazole-4-carboxylate
Step 1 of 2: phosphoribosylaminoimidazolesuccinocarboxamide synthase (EC 6.3.2.6). Genes: purC (CVAR292_02437, A0A0X2NNM7)
  5-amino-1-(5-phospho-D-ribosyl)imidazole-4-carboxylate + L-aspartate + ATP = (2S)-2-[5-amino-1-(5-phospho-beta-D-ribosyl)imidazole-4-carboxamido]succinate + ADP + phosphate + 2 H(+) [RHEA:22628]
Step 2 of 2: adenylosuccinate lyase (EC 4.3.2.2). Genes: CVAR292_02424 (A0A0X2NQT2)
  (2S)-2-[5-amino-1-(5-phospho-beta-D-ribosyl)imidazole-4-carboxamido]succinate = 5-amino-1-(5-phospho-beta-D-ribosyl)imidazole-4-carboxamide + fumarate [RHEA:23920]
  N(6)-(1,2-dicarboxyethyl)-AMP = fumarate + AMP [RHEA:16853]

Sub-pathway: formate from 10-formyl-5,6,7,8-tetrahydrofolate
Step 1 of 1: formyltetrahydrofolate deformylase (EC 3.5.1.10). Genes: purU (CVAR292_00972, A0A0X2NLN0)
  (6R)-10-formyltetrahydrofolate + H2O = (6S)-5,6,7,8-tetrahydrofolate + formate + H(+) [RHEA:19833]
